DTDP-L-rhamnose biosynthesis in Pandoraea aquatica

Class: Carbohydrate biosynthesis. Proteins placed by automatic annotation (unreviewed entries).

Member: dTDP-4-dehydrorhamnose 3,5-epimerase (EC 5.1.3.13). Genes: rfbC (PAQ31011_02810, A0A5E4VRH0)
  dTDP-4-dehydro-6-deoxy-alpha-D-glucose = dTDP-4-dehydro-beta-L-rhamnose [RHEA:16969]
Member: dTDP-4-dehydrorhamnose reductase (EC 1.1.1.133). Genes: PAQ31011_04359 (A0A5E4Y8F1)
  dTDP-beta-L-rhamnose + NADP(+) = dTDP-4-dehydro-beta-L-rhamnose + NADPH + H(+) [RHEA:21796]
